Organism: Tichodroma muraria. Proteins placed by automatic annotation (unreviewed entries).

Member: sphingomyelin phosphodiesterase (EC 3.1.4.12). Genes: Smpd3 (TICMUR_R11804, A0A850Z2H9)
  a sphingomyelin + H2O = phosphocholine + an N-acylsphing-4-enine + H(+) [RHEA:19253]
  an N-(acyl)-sphingosylphosphocholine + H2O = an N-acyl-sphingoid base + phosphocholine + H(+) [RHEA:45300]
  1-O-octadecyl-sn-glycero-3-phosphocholine + H2O = 1-O-octadecyl-sn-glycerol + phosphocholine + H(+) [RHEA:39923]
  a sphingosylphosphocholine + H2O = a sphingoid base + phosphocholine + H(+) [RHEA:45296]
  1-hexadecanoyl-sn-glycero-3-phosphocholine + H2O = 1-hexadecanoyl-sn-glycerol + phosphocholine + H(+) [RHEA:41119]
  N-(hexadecanoyl)-sphing-4-enine-1-phosphocholine + H2O = N-hexadecanoylsphing-4-enine + phosphocholine + H(+) [RHEA:45644]
  N-(15Z-tetracosenoyl)sphing-4-enine-1-phosphocholine + H2O = N-(15Z-tetracosenoyl)-sphing-4-enine + phosphocholine + H(+) [RHEA:45320]
  N-(tetracosanoyl)-sphing-4-enine-1-phosphocholine + H2O = N-tetracosanoyl-sphing-4-enine + phosphocholine + H(+) [RHEA:45324]
Member: ceramidase (EC 3.5.1.23). Genes: Acer1 (TICMUR_R03739, A0A850ZKW1), Acer2 (TICMUR_R02259, A0A850ZN38)
  an N-acylsphing-4-enine + H2O = sphing-4-enine + a fatty acid [RHEA:20856]
  N-(9Z-octadecenoyl)-sphing-4-enine + H2O = sphing-4-enine + (9Z)-octadecenoate [RHEA:41299]
  an N-acylsphinganine + H2O = sphinganine + a fatty acid [RHEA:33551]
Member. Genes: Cers5 (TICMUR_R04992, A0A850YTI9), Tram1 (TICMUR_R09423, A0A850YU71), Cers3 (TICMUR_R03258, A0A850YUQ6), Cers6 (TICMUR_R10444, A0A850YY78), Cers4 (TICMUR_R02545, A0A850YZY6), Cers2 (TICMUR_R03807, A0A850Z5V8)
  sphinganine + octadecanoyl-CoA = N-(octadecanoyl)-sphinganine + CoA + H(+) [RHEA:36547]
Other members. Genes: Sptssb_0 (TICMUR_R00619, A0A850YUH1), Sptssb_1 (TICMUR_R08918, A0A850Z434)

Pathway: sphingolipid metabolism (lipid metabolism) in Tichodroma muraria.
